Pathway: Hypertrophic cardiomyopathy - Muntiacus reevesi (Reeves' muntjac)
KEGG pathway mree05410
Organism: Muntiacus reevesi (Reeves' muntjac) (Eukaryotes > Animals > Mammals > Artiodactyla)
Projected from a reference pathway through KEGG orthologs, so not all of it need apply to this organism.
Class: Human Diseases > Cardiovascular disease

Interactions and regulation (reference wiring, genes placed by orthology):
- Key: -> activation, -| inhibition, => induced expression, =| repressed expression, --- binding, -+- dissociation, ..> indirect effect, -/- lost interaction, ... state change.
- LAMA2/LAMA1 --- DAG1
- DAG1 --- DAG1
- DAG1 --- DMD
- DMD --- ACTG1/ACTB
- ITGB1 group (ITGB1, ITGB3, ITGB4, ITGB5, ITGB6, ITGB7, ITGB8) --- ACTG1/ACTB
- SSPN --- the complex of SGCD + SGCG/SGCZ + SGCB + SGCA/SGCE
- DTNA --- the complex of SNTA1 group (SNTA1, SNTB1, SNTB2, 136157463 [SNTB]) + NOS1 + DMD
- CAV3 --- NOS1
- TNNC1 --- TNNT2
- TNNT2 --- TPM1 group (TPM1, TPM2, TPM3, TPM4, 136145074 [TPM3])
- ACTC1 --- TPM1 group

Genes:
- 136148910: angiotensin-converting enzyme isoform X1 [K01283; EC 3.4.15.1]
- 136150106: angiotensin-converting enzyme-like protein Ace3 [K01283; EC 3.4.15.1]
- TNF (136151437): tumor necrosis factor superfamily, member 2 [K03156]
- CACNA1C (136173493): voltage-dependent calcium channel L type alpha-1C [K04850]
- CACNA1D (136166740): voltage-dependent calcium channel L type alpha-1D [K04851]
- CACNA1F (136153227): voltage-dependent calcium channel L type alpha-1F [K04853]
- CACNA1S (136168641): voltage-dependent calcium channel L type alpha-1S [K04857]
- CACNA2D1 (136171221): voltage-dependent calcium channel alpha-2/delta-1 [K04858]
- CACNA2D2 (136166793): voltage-dependent calcium channel alpha-2/delta-2 [K04859]
- CACNA2D3 (136167793): voltage-dependent calcium channel alpha-2/delta-3 [K04860]
- CACNA2D4 (136169056): voltage-dependent calcium channel alpha-2/delta-4 [K04861]
- CACNB1 (136149561): voltage-dependent calcium channel beta-1 [K04862]
- CACNB2 (136159236): voltage-dependent calcium channel beta-2 [K04863]
- CACNG1 (136150033): voltage-dependent calcium channel gamma-1 [K04866]
- CACNG2 (136159339): voltage-dependent calcium channel gamma-2 [K04867]
- CACNG3 (136160612): voltage-dependent calcium channel gamma-3 [K04868]
- CACNG4 (136149813): voltage-dependent calcium channel gamma-4 [K04869]
- CACNG5 (136149356): voltage-dependent calcium channel gamma-5 [K04870]
- CACNG6 (136161723): voltage-dependent calcium channel gamma-6 [K04871]
- CACNG7 (136158934): voltage-dependent calcium channel gamma-7 [K04872]
- CACNG8 (136158935): voltage-dependent calcium channel gamma-8 [K04873]
- RYR2 (136159722): ryanodine receptor 2 [K04962]
- IL6 (136171080): interleukin 6 [K05405]
- IGF1 (136169809): insulin-like growth factor 1 [K05459]
- LAMA2 (136165234): laminin, alpha 1/2 [K05637]
- LAMA1 (136167653): laminin, alpha 1/2 [K05637]
- ACTG1 (136149337): (RefSeq) actin, cytoplasmic 2 [K05692]
- ACTB (136160283): (RefSeq) actin, cytoplasmic 1 [K05692]
- ITGB1 (136159163): (RefSeq) integrin beta-1 isoform X1 [K05719]
- SLC8A2 (136158842): solute carrier family 8 (sodium/calcium exchanger) [K05849]
- SLC8A1 (136164442): solute carrier family 8 (sodium/calcium exchanger) [K05849]
- SLC8A3 (136172279): solute carrier family 8 (sodium/calcium exchanger) [K05849]
- ATP2A2 (136145793): P-type Ca2+ transporter type 2A [K05853; EC 7.2.2.10]
- ATP2A3 (136149643): P-type Ca2+ transporter type 2A [K05853; EC 7.2.2.10]
- ATP2A1 (136160634): P-type Ca2+ transporter type 2A [K05853; EC 7.2.2.10]
- TNNC1 (136167801): troponin C, slow skeletal and cardiac muscles [K05865]
- DAG1 (136166828): dystroglycan 1 [K06265]
- ITGA2B (136149446): (RefSeq) integrin alpha-IIb [K06476]
- ITGA1 (136146750): (RefSeq) integrin alpha-1 [K06480]
- ITGA2 (136146645): (RefSeq) integrin alpha-2 [K06481]
- ITGA3 (136150251): (RefSeq) integrin alpha-3 [K06482]
- ITGA4 (136165437): (RefSeq) integrin alpha-4 isoform X1 [K06483]
- ITGA5 (136167065): (RefSeq) integrin alpha-5 [K06484]
- ITGA6 (136165385): (RefSeq) integrin alpha-6 isoform X1 [K06485]
- ITGAV (136165452): (RefSeq) integrin alpha-V isoform X1 [K06487]
- ITGB3 (136149124): (RefSeq) integrin beta-3 [K06493]
- ITGB4 (136149729): (RefSeq) integrin beta-4 isoform X1 [K06525]
- ITGA7 (136167367): (RefSeq) integrin alpha-7 isoform X1 [K06583]
- ITGA8 (136159213): integrin alpha 8 [K06584]
- ITGA9 (136166567): integrin alpha 9 [K06585]
- ITGA10 (136146459): integrin alpha 10 [K06586]
- ITGA11 (136171817): integrin alpha 11 [K06587]
- ITGB5 (136172999): integrin beta 5 [K06588]
- ITGB6 (136165331): (RefSeq) integrin beta-6 isoform X1 [K06589]
- ITGB7 (136167943): (RefSeq) integrin beta-7 [K06590]
- ITGB8 (136170430): (RefSeq) integrin beta-8 [K06591]
- PRKAA1 (136146518): 5'-AMP-activated protein kinase, catalytic alpha subunit [K07198; EC 2.7.11.31]
- PRKAA2 (136151160): 5'-AMP-activated protein kinase, catalytic alpha subunit [K07198; EC 2.7.11.31]
- PRKAB1 (136145880): 5'-AMP-activated protein kinase, regulatory beta subunit [K07199]
- PRKAB2 (136146712): 5'-AMP-activated protein kinase, regulatory beta subunit [K07199]
- PRKAG3 (136163214): 5'-AMP-activated protein kinase, regulatory gamma subunit [K07200]
- PRKAG1 (136167168): 5'-AMP-activated protein kinase, regulatory gamma subunit [K07200]
- PRKAG2 (136170900): 5'-AMP-activated protein kinase, regulatory gamma subunit [K07200]
- DES (136164889): desmin [K07610]
- 136145074: tropomyosin 3 [K09290]
- TPM3 (136145272): tropomyosin 3 [K09290]
- AGT (136159772): angiotensinogen [K09821]
- MYL2 (136145642): myosin regulatory light chain 2 [K10351]
- DMD (136153557): dystrophin [K10366]
- TPM1 (136172430): (RefSeq) tropomyosin alpha-1 chain isoform X1 [K10373]
- TPM2 (136148678): tropomyosin 2 [K10374]
- TPM4 (136155611): tropomyosin 4 [K10375]
- TNNT2 (136169517): troponin T, cardiac muscle [K12045]
- ACTC1 (136171606): (RefSeq) actin, alpha cardiac muscle 1 [K12314]
- SGCD (136156318): delta-sarcoglycan [K12563]
- SGCG (136144220): gamma-sarcoglycan [K12564]
- SGCA (136149754): alpha-sarcoglycan [K12565]
- SGCB (136152688): beta-sarcoglycan [K12566]
- TTN (136165425): (RefSeq) titin isoform X1 [K12567; EC 2.7.11.1]
- MYBPC3 (136174316): myosin-binding protein C, cardiac-type [K12568]
- EMD (136153474): emerin [K12569]
- LMNA (136144393): lamin A/C [K12641]
- MYL3 (136167843): myosin light chain 3 [K12749]
- CAV3 (136166659): caveolin 3 [K12959]
- NOS1 (136145735): nitric-oxide synthase, brain [K13240; EC 1.14.13.39]
- TGFB1 (136161363): transforming growth factor beta-1 [K13375]
- TGFB2 (136169988): transforming growth factor beta-2 [K13376]
- TGFB3 (136171685): transforming growth factor beta-3 [K13377]
- EDN1 (136151419): endothelin-1 [K16366]
- SSPN (136171454): sarcospan [K22194]
- SNTA1 (136159516): alpha-syntrophin [K24063]
- SNTB1 (136144945): beta-syntrophin [K24064]
- 136157463: beta-syntrophin [K24064]
- SNTB2 (136157464): beta-syntrophin [K24064]
- DTNA (136166281): dystrobrevin alpha [K26998]
- SGCE (136170927): epsilon-sarcoglycan [K27061]
- SGCZ (136176689): zeta-sarcoglycan [K27062]
